Pentose phosphate pathway - Myroides profundi
KEGG pathway mpw00030
Organism: Myroides profundi (Prokaryotes > Bacteria > Bacteroidota > Myroides)
Genes are placed on KEGG's reference pathway by orthology. The organism may not use every step.
Class: Metabolism > Carbohydrate metabolism

The pentose phosphate pathway is a process of glucose turnover that produces NADPH as reducing equivalents and pentoses as essential parts of nucleotides. There are two different phases in the pathway. One is irreversible oxidative phase in which glucose-6P is converted to ribulose-5P by oxidative decarboxylation, and NADPH is generated. The other is reversible non-oxidative phase in which phosphorylated sugars are interconverted to generate xylulose-5P, ribulose-5P, and ribose-5P. Phosphoribosyl pyrophosphate (PRPP) formed from ribose-5P is an activated compound used in the biosynthesis of histidine and purine/pyrimidine nucleotides. This pathway map also shows the Entner-Doudoroff pathway where 6-P-gluconate is dehydrated and then cleaved into pyruvate and glyceraldehyde-3P.

Pentose phosphate pathway, non-oxidative phase, fructose-6P => ribose-5P (module M00007, complete in this genome)
1. D-Fructose 6-phosphate + D-Glyceraldehyde 3-phosphate <=> D-Erythrose 4-phosphate + D-Xylulose 5-phosphate (R01067, EC 2.2.1.1). Catalysed by transketolase: MPR_2857, MPR_2858.
2. D-Erythrose 4-phosphate + D-Fructose 6-phosphate <=> Sedoheptulose 7-phosphate + D-Glyceraldehyde 3-phosphate. Sedoheptulose 7-phosphate + D-Glyceraldehyde 3-phosphate <=> D-Erythrose 4-phosphate + D-Fructose 6-phosphate (R08575, EC 2.2.1.2). Catalysed by transaldolase: MPR_1743.
3. Sedoheptulose 7-phosphate + D-Glyceraldehyde 3-phosphate <=> D-Ribose 5-phosphate + D-Xylulose 5-phosphate (R01641, EC 2.2.1.1). Catalysed by transketolase: MPR_2857, MPR_2858.
4. D-Xylulose 5-phosphate <=> D-Ribulose 5-phosphate. D-Ribulose 5-phosphate <=> D-Xylulose 5-phosphate (R01529, EC 5.1.3.1). Catalysed by ribulose-phosphate 3-epimerase: MPR_3288.
5. D-Ribulose 5-phosphate <=> D-Ribose 5-phosphate. D-Ribose 5-phosphate <=> D-Ribulose 5-phosphate (R01056, EC 5.3.1.6). Catalysed by ribose 5-phosphate isomerase B: MPR_0004.

Pentose phosphate pathway (Pentose phosphate cycle) (module M00004, partly present)
1. beta-D-Glucose 6-phosphate => D-Glucono-1,5-lactone 6-phosphate. Reaction R02736 or R10907. No gene is listed for this step.
2. D-Glucono-1,5-lactone 6-phosphate => 6-Phospho-D-gluconate. Reaction R02035. No gene is listed for this step.
3. 6-Phospho-D-gluconate => D-Ribulose 5-phosphate. Reaction R01528 or R10221. No gene is listed for this step.
4. D-Ribulose 5-phosphate <=> D-Xylulose 5-phosphate. Reaction R01529 (MPR_3288), as in step 4 of module M00007.
5. From the product of step 3: D-Ribulose 5-phosphate <=> D-Ribose 5-phosphate. Reaction R01056 (MPR_0004), as in step 5 of module M00007.
6. D-Ribose 5-phosphate + D-Xylulose 5-phosphate <=> Sedoheptulose 7-phosphate + D-Glyceraldehyde 3-phosphate. Reaction R01641 (MPR_2857, MPR_2858), as in step 3 of module M00007.
7. Sedoheptulose 7-phosphate + D-Glyceraldehyde 3-phosphate <=> D-Erythrose 4-phosphate + D-Fructose 6-phosphate. Reaction R08575 (MPR_1743), as in step 2 of module M00007.
8. D-Erythrose 4-phosphate + D-Xylulose 5-phosphate <=> D-Fructose 6-phosphate + D-Glyceraldehyde 3-phosphate. Reaction R01067 (MPR_2857, MPR_2858), as in step 1 of module M00007.
9. D-Fructose 6-phosphate <=> alpha-D-Glucose 6-phosphate. alpha-D-Glucose 6-phosphate <=> D-Fructose 6-phosphate (R13199, EC 5.3.1.9). Catalysed by glucose-6-phosphate isomerase: MPR_0178.
10. alpha-D-Glucose 6-phosphate <=> beta-D-Glucose 6-phosphate (R02739, EC 5.3.1.9). Catalysed by glucose-6-phosphate isomerase: MPR_0178.

Formaldehyde assimilation, ribulose monophosphate pathway (module M00345, partly present)
1. D-Ribulose 5-phosphate + Formaldehyde <=> D-arabino-Hex-3-ulose 6-phosphate. Reaction R05338. No gene is listed for this step.
2. D-arabino-Hex-3-ulose 6-phosphate <=> D-Fructose 6-phosphate. Reaction R05339. No gene is listed for this step.
3. D-Fructose 6-phosphate => D-Fructose 1,6-bisphosphate. ATP + D-Fructose 6-phosphate <=> ADP + D-Fructose 1,6-bisphosphate (R00756, EC 2.7.1.11). Catalysed by 6-phosphofructokinase 1: MPR_1397.
4. D-Fructose 1,6-bisphosphate <=> D-Glyceraldehyde 3-phosphate. D-Fructose 1,6-bisphosphate <=> Glycerone phosphate + D-Glyceraldehyde 3-phosphate (R01068, EC 4.1.2.13). Catalysed by fructose-bisphosphate aldolase, class II: MPR_0629.

Further reactions
- D-Ribose 5-phosphate <=> 5-Phospho-alpha-D-ribose 1-diphosphate. ATP + D-Ribose 5-phosphate <=> AMP + 5-Phospho-alpha-D-ribose 1-diphosphate (R01049, EC 2.7.6.1). Catalysed by ribose-phosphate pyrophosphokinase: MPR_3575.
- D-Fructose 1,6-bisphosphate => D-Fructose 6-phosphate. D-Fructose 1,6-bisphosphate + H2O <=> D-Fructose 6-phosphate + Orthophosphate (R00762, EC 3.1.3.11). Catalysed by fructose-1,6-bisphosphatase I: MPR_0199.
- alpha-D-Glucose 6-phosphate <=> beta-D-Fructose 6-phosphate (R02740, EC 5.3.1.9). Catalysed by glucose-6-phosphate isomerase: MPR_0178.
- D-Glucono-1,5-lactone => D-Gluconic acid. D-Glucono-1,5-lactone + H2O <=> D-Gluconic acid (R01519, EC 3.1.1.17). Catalysed by gluconolactonase: MPR_2731.
- alpha-D-Ribose 1-phosphate <=> D-Ribose 5-phosphate (R01057, EC 5.4.2.2). Catalysed by phosphoglucomutase: MPR_2785.
- 2-Deoxy-D-ribose 5-phosphate <=> D-Glyceraldehyde 3-phosphate. 2-Deoxy-D-ribose 5-phosphate <=> D-Glyceraldehyde 3-phosphate + Acetaldehyde (R01066, EC 4.1.2.4). Catalysed by deoxyribose-phosphate aldolase: MPR_0539.

Modules complete in this genome
- PRPP biosynthesis, ribose-5P => PRPP (M00005)
- Pentose phosphate pathway, non-oxidative phase, fructose-6P => ribose-5P (M00007)
